Pathway: Citrate cycle (TCA cycle) - Cellulomonas chengniuliangii
KEGG pathway cche00020
Organism: Cellulomonas chengniuliangii (Prokaryotes > Bacteria > Actinomycetota > Cellulomonas)
Derived from the reference map by orthology, which does not show that the pathway is active here.
Class: Metabolism > Carbohydrate metabolism

The citrate cycle (TCA cycle, Krebs cycle) is an important aerobic pathway for the final steps of the oxidation of carbohydrates and fatty acids. The cycle starts with acetyl-CoA, the activated form of acetate, derived from glycolysis and pyruvate oxidation for carbohydrates and from beta oxidation of fatty acids. The two-carbon acetyl group in acetyl-CoA is transferred to the four-carbon compound of oxaloacetate to form the six-carbon compound of citrate. In a series of reactions two carbons in citrate are oxidized to CO2 and the reaction pathway supplies NADH for use in the oxidative phosphorylation and other metabolic processes. The pathway also supplies important precursor metabolites including 2-oxoglutarate. At the end of the cycle the remaining four-carbon part is transformed back to oxaloacetate. According to the genome sequence data, many organisms seem to lack genes for the full cycle, but contain genes for specific segments.

## Citrate cycle (TCA cycle, Krebs cycle) (module M00009, complete in this genome)
Step 1: Acetyl-CoA + Oxaloacetate <=> Citrate. Citrate + CoA <=> Acetyl-CoA + H2O + Oxaloacetate (R00351, EC 2.3.3.1, 2.3.3.5). Catalysed by citrate synthase: NP064_04435; 2-methylcitrate synthase: NP064_06795.
Step 2: Citrate <=> Isocitrate. Citrate <=> cis-Aconitate + H2O (R01325, EC 4.2.1.3). Catalysed by aconitate hydratase A / 2-methylisocitrate dehydratase: NP064_08690. Then: Isocitrate <=> cis-Aconitate + H2O (R01900, EC 4.2.1.3). Catalysed by aconitate hydratase A / 2-methylisocitrate dehydratase: NP064_08690. Alternatively: Citrate <=> Isocitrate (R01324, EC 4.2.1.3). Catalysed by aconitate hydratase A / 2-methylisocitrate dehydratase: NP064_08690.
Step 3: Isocitrate => 2-Oxoglutarate. Isocitrate + NADP+ <=> Oxalosuccinate + NADPH + H+ (R01899, EC 1.1.1.42). Catalysed by isocitrate dehydrogenase: NP064_13175. Then: Oxalosuccinate <=> 2-Oxoglutarate + CO2 (R00268, EC 1.1.1.42). Catalysed by isocitrate dehydrogenase: NP064_13175. Alternatively: Isocitrate + NADP+ <=> 2-Oxoglutarate + CO2 + NADPH + H+ (R00267, EC 1.1.1.42). Catalysed by isocitrate dehydrogenase: NP064_13175.
Step 4: 2-Oxoglutarate + Enzyme N6-(lipoyl)lysine => [Dihydrolipoyllysine-residue succinyltransferase] S-succinyldihydrolipoyllysine. 2-Oxoglutarate + Thiamin diphosphate <=> 3-Carboxy-1-hydroxypropyl-ThPP + CO2 (R00621, EC 1.2.4.2). Catalysed by multifunctional 2-oxoglutarate metabolism enzyme: NP064_11640. Then: 3-Carboxy-1-hydroxypropyl-ThPP + Enzyme N6-(lipoyl)lysine <=> [Dihydrolipoyllysine-residue succinyltransferase] S-succinyldihydrolipoyllysine + Thiamin diphosphate (R03316, EC 1.2.4.2). Catalysed by multifunctional 2-oxoglutarate metabolism enzyme: NP064_11640. Alternatively: 2-Oxoglutarate + Enzyme N6-(lipoyl)lysine <=> [Dihydrolipoyllysine-residue succinyltransferase] S-succinyldihydrolipoyllysine + CO2 (R01700, EC 1.2.4.2). Catalysed by multifunctional 2-oxoglutarate metabolism enzyme: NP064_11640.
Step 5: [Dihydrolipoyllysine-residue succinyltransferase] S-succinyldihydrolipoyllysine <=> Succinyl-CoA + Enzyme N6-(dihydrolipoyl)lysine. Succinyl-CoA + Enzyme N6-(dihydrolipoyl)lysine <=> CoA + [Dihydrolipoyllysine-residue succinyltransferase] S-succinyldihydrolipoyllysine (R02570, EC 2.3.1.61). Catalysed by multifunctional 2-oxoglutarate metabolism enzyme: NP064_11640.
Step 6: Enzyme N6-(dihydrolipoyl)lysine <=> Enzyme N6-(lipoyl)lysine. Enzyme N6-(dihydrolipoyl)lysine + NAD+ <=> Enzyme N6-(lipoyl)lysine + NADH + H+ (R07618, EC 1.8.1.4). Catalysed by dihydrolipoyl dehydrogenase: lpdA (NP064_06545).
Step 7: Succinyl-CoA <=> Succinate. ATP + Succinate + CoA <=> ADP + Orthophosphate + Succinyl-CoA (R00405, EC 6.2.1.5). Catalysed by succinyl-CoA synthetase alpha subunit: sucD (NP064_13215); succinyl-CoA synthetase beta subunit: sucC (NP064_13220).
Step 8: Succinate <=> Fumarate. Quinone + Succinate <=> Hydroquinone + Fumarate (R02164, EC 1.3.5.1). Catalysed by succinate dehydrogenase flavoprotein subunit: NP064_02145, sdhA (NP064_04525), NP064_08000; succinate dehydrogenase iron-sulfur subunit: NP064_04520, NP064_07995; succinate dehydrogenase cytochrome b subunit: sdhC (NP064_04535), NP064_08005; succinate dehydrogenase membrane anchor subunit: sdhD (NP064_04530).
Step 9: Fumarate <=> (S)-Malate. (S)-Malate <=> Fumarate + H2O (R01082, EC 4.2.1.2). Catalysed by fumarate hydratase, class II: NP064_04265.
Step 10: (S)-Malate => Oxaloacetate. (S)-Malate + NAD+ <=> Oxaloacetate + NADH + H+ (R00342, EC 1.1.1.37). Catalysed by malate dehydrogenase: NP064_00270, NP064_13170. Alternatively: (S)-Malate + Quinone <=> Oxaloacetate + Hydroquinone (R00361, EC 1.1.5.4). Catalysed by malate dehydrogenase (quinone): mqo (NP064_12410).

## Pyruvate oxidation, pyruvate => acetyl-CoA (module M00307, complete in this genome)
Step 1: Pyruvate + Thiamin diphosphate => 2-(alpha-Hydroxyethyl)thiamine diphosphate. Pyruvate + Thiamin diphosphate <=> 2-(alpha-Hydroxyethyl)thiamine diphosphate + CO2 (R00014, EC 1.2.4.1). Catalysed by pyruvate dehydrogenase E1 component: aceE (NP064_06190).
Step 2: 2-(alpha-Hydroxyethyl)thiamine diphosphate + Enzyme N6-(lipoyl)lysine <=> [Dihydrolipoyllysine-residue acetyltransferase] S-acetyldihydrolipoyllysine + Thiamin diphosphate (R03270, EC 1.2.4.1). Catalysed by pyruvate dehydrogenase E1 component: aceE.
Step 3: [Dihydrolipoyllysine-residue acetyltransferase] S-acetyldihydrolipoyllysine <=> Acetyl-CoA + Enzyme N6-(dihydrolipoyl)lysine. Acetyl-CoA + Enzyme N6-(dihydrolipoyl)lysine <=> CoA + [Dihydrolipoyllysine-residue acetyltransferase] S-acetyldihydrolipoyllysine (R02569, EC 2.3.1.12). Catalysed by pyruvate dehydrogenase E2 component (dihydrolipoyllysine-residue acetyltransferase): sucB (NP064_06540).
- Alternative to steps 1-3: Pyruvate => Acetyl-CoA. Pyruvate + CoA + NAD+ <=> Acetyl-CoA + CO2 + NADH + H+ (R00209, EC 1.2.1.104). Catalysed by pyruvate dehydrogenase E1 component: aceE; dihydrolipoyl dehydrogenase: lpdA; pyruvate dehydrogenase E2 component (dihydrolipoyllysine-residue acetyltransferase): sucB.
Step 4: Enzyme N6-(dihydrolipoyl)lysine <=> Enzyme N6-(lipoyl)lysine. Reaction R07618 (lpdA), as in step 6 of module M00009.

## Further reactions
- Oxaloacetate => Phosphoenolpyruvate. GTP + Oxaloacetate <=> GDP + Phosphoenolpyruvate + CO2 (R00431, EC 4.1.1.32). Catalysed by phosphoenolpyruvate carboxykinase (GTP): NP064_01100.
- Oxaloacetate => Phosphoenolpyruvate. ITP + Oxaloacetate <=> IDP + Phosphoenolpyruvate + CO2 (R00726, EC 4.1.1.32). Catalysed by phosphoenolpyruvate carboxykinase (GTP): NP064_01100.
- Pyruvate => Oxaloacetate. ATP + Pyruvate + HCO3- <=> ADP + Orthophosphate + Oxaloacetate (R00344, EC 6.4.1.1). Catalysed by pyruvate carboxylase: NP064_08320.

## Modules complete in this genome
- Citrate cycle, first carbon oxidation, oxaloacetate => 2-oxoglutarate (M00010)
- Citrate cycle, second carbon oxidation, 2-oxoglutarate => oxaloacetate (M00011)
- Citrate cycle (TCA cycle, Krebs cycle) (M00009)
- Pyruvate oxidation, pyruvate => acetyl-CoA (M00307)
- Methylcitrate cycle (M00982)
